Vitamin B6 metabolism - Durio zibethinus (durian)
KEGG pathway dzi00750
Organism: Durio zibethinus (durian) (Eukaryotes > Plants > Eudicots > Mallow family)
Projected from a reference pathway through KEGG orthologs, so not all of it need apply to this organism.
Class: Metabolism > Metabolism of cofactors and vitamins

## Reactions
* 2-Oxo-3-hydroxy-4-phosphobutanoate <=> O-Phospho-4-hydroxy-L-threonine. O-Phospho-4-hydroxy-L-threonine + 2-Oxoglutarate <=> 2-Oxo-3-hydroxy-4-phosphobutanoate + L-Glutamate (R05085, EC 2.6.1.52). Catalysed by phosphoserine aminotransferase: 111293490, 111317280.
* Pyridoxine phosphate => Pyridoxal phosphate. Pyridoxine phosphate + Oxygen <=> Hydrogen peroxide + Pyridoxal phosphate (R00278, EC 1.4.3.5). Catalysed by pyridoxamine 5'-phosphate oxidase: 111313963; pyridoxal 5'-phosphate synthase / NAD(P)H-hydrate epimerase: 111312433.
* D-Ribose 5-phosphate + D-Glyceraldehyde 3-phosphate + L-Glutamine => Pyridoxal phosphate. D-Ribose 5-phosphate + D-Glyceraldehyde 3-phosphate + L-Glutamine <=> Pyridoxal phosphate + L-Glutamate + 3 H2O + Orthophosphate (R10089, EC 4.3.3.6). Catalysed by pyridoxal 5'-phosphate synthase pdxS subunit: 111278930, 111295509, 111296089, 111312048; pyridoxal 5'-phosphate synthase pdxT subunit: 111302020, 111302035, 111303876.
* O-Phospho-4-hydroxy-L-threonine => 4-Hydroxy-L-threonine. O-Phospho-4-hydroxy-L-threonine + H2O <=> 4-Hydroxy-L-threonine + Orthophosphate (R05086, EC 4.2.3.1). Catalysed by threonine synthase: 111274666, 111285020, 111299173.
* Pyridoxine <=> Pyridoxal. Pyridoxine + NADP+ <=> Pyridoxal + NADPH + H+ (R01708, EC 1.1.1.65). Catalysed by pyridoxine 4-dehydrogenase: PLR1 (111280078), 111290153.
* Pyridoxal => Pyridoxal phosphate. ATP + Pyridoxal <=> ADP + Pyridoxal phosphate (R00174, EC 2.7.1.35). Catalysed by pyridoxine kinase: 111305726, 111314654.
* Pyridoxal phosphate => Pyridoxal. Pyridoxal phosphate + H2O <=> Pyridoxal + Orthophosphate (R00173, EC 3.1.3.74). Catalysed by pyridoxal phosphate phosphatase PHOSPHO2: 111274170, 111274612, 111274613, 111278974, 111280453, 111280520, 111281233, 111302543, 111303128, 111318604.
* Pyridoxine <=> Pyridoxal. Pyridoxine + Oxygen <=> Pyridoxal + Hydrogen peroxide (R01711, EC 1.4.3.5). Catalysed by pyridoxamine 5'-phosphate oxidase: 111313963; pyridoxal 5'-phosphate synthase / NAD(P)H-hydrate epimerase: 111312433.
* Pyridoxine => Pyridoxine phosphate. ATP + Pyridoxine <=> ADP + Pyridoxine phosphate (R01909, EC 2.7.1.35). Catalysed by pyridoxine kinase: 111305726, 111314654.
* Pyridoxine phosphate => Pyridoxine. Pyridoxine + Orthophosphate <=> Pyridoxine phosphate + H2O (R01911, EC 3.1.3.74). Catalysed by pyridoxal phosphate phosphatase PHOSPHO2: 111274170, 111274612, 111274613, 111278974, 111280453, 111280520, 111281233, 111302543, 111303128, 111318604.
* Pyridoxamine phosphate => Pyridoxal phosphate. Pyridoxamine phosphate + H2O + Oxygen <=> Pyridoxal phosphate + Ammonia + Hydrogen peroxide (R00277, EC 1.4.3.5). Catalysed by pyridoxamine 5'-phosphate oxidase: 111313963; pyridoxal 5'-phosphate synthase / NAD(P)H-hydrate epimerase: 111312433.
* Pyridoxamine <=> Pyridoxal. Pyridoxamine + H2O + Oxygen <=> Pyridoxal + Ammonia + Hydrogen peroxide (R01710, EC 1.4.3.5). Catalysed by pyridoxamine 5'-phosphate oxidase: 111313963; pyridoxal 5'-phosphate synthase / NAD(P)H-hydrate epimerase: 111312433.
* Pyridoxamine => Pyridoxamine phosphate. ATP + Pyridoxamine <=> ADP + Pyridoxamine phosphate (R02493, EC 2.7.1.35). Catalysed by pyridoxine kinase: 111305726, 111314654.
* Pyridoxamine phosphate => Pyridoxamine. Pyridoxamine + Orthophosphate <=> Pyridoxamine phosphate + H2O (R02494, EC 3.1.3.74). Catalysed by pyridoxal phosphate phosphatase PHOSPHO2: 111274170, 111274612, 111274613, 111278974, 111280453, 111280520, 111281233, 111302543, 111303128, 111318604.

## Modules complete in this genome
* Pyridoxal phosphate biosynthesis, R5P + glyceraldehyde-3P + glutamine => pyridoxal-P (M00916)
